MapMan bin: Protein translocation > mitochondrion > outer mitochondrion membrane SAM insertion system
Species: Galdieria sulphuraria
Database: MapMan bin assignment (Mercator4 X4, Ensembl Plants 39)
Identifier: 23.2.2
Parent bin: Protein translocation > mitochondrion
Child terms with annotated genes: Protein translocation > mitochondrion > outer mitochondrion membrane SAM insertion system > SAM/Tob55 component (1); Protein translocation > mitochondrion > outer mitochondrion membrane SAM insertion system > Metaxin component (1)

Protein translocation > mitochondrion > outer mitochondrion membrane SAM insertion system > SAM/Tob55 component (1):
- Gasu_43560 (sorting and assembly machinery component 50)

Protein translocation > mitochondrion > outer mitochondrion membrane SAM insertion system > Metaxin component (1):
- Gasu_25360 (metaxin 2-like protein)
